beta-Alanine metabolism - Eulemur rufifrons (Bennett's brown lemur)
KEGG pathway eruf00410
Organism: Eulemur rufifrons (Bennett's brown lemur) (Eukaryotes > Animals > Mammals > Primates)
Derived from the reference map by orthology, which does not show that the pathway is active here.
Only part of this genome's gene assignments is listed here.
Class: Metabolism > Metabolism of other amino acids

## Malonate semialdehyde pathway, propanoyl-CoA => acetyl-CoA (module M00013, partly present)
1. Propanoyl-CoA <=> Propenoyl-CoA. Electron-transferring flavoprotein + Propanoyl-CoA <=> Reduced electron-transferring flavoprotein + Propenoyl-CoA (R04432, EC 1.3.8.1). Catalysed by butyryl-CoA dehydrogenase: ACADS (138401537). Alternatively: Propanoyl-CoA + Oxygen <=> Propenoyl-CoA + Hydrogen peroxide (R12356, EC 1.3.3.6). Catalysed by acyl-CoA oxidase: ACOX1 (138392235), ACOX3 (138401234).
2. Propenoyl-CoA <=> 3-Hydroxypropionyl-CoA. 3-Hydroxypropionyl-CoA <=> Propenoyl-CoA + H2O (R03045, EC 4.2.1.17). Catalysed by enoyl-CoA hydratase: ECHS1 (138376075); enoyl-CoA hydratase / 3-hydroxyacyl-CoA dehydrogenase / 3,2-trans-enoyl-CoA isomerase: EHHADH (138387978); enoyl-CoA hydratase / long-chain 3-hydroxyacyl-CoA dehydrogenase: HADHA (138399608).
3. 3-Hydroxypropionyl-CoA <=> 3-Hydroxypropanoate. 3-Hydroxypropanoate + CoA <=> 3-Hydroxypropionyl-CoA + H2O (R03158, EC 3.1.2.4). Catalysed by 3-hydroxyisobutyryl-CoA hydrolase: HIBCH (138397046).
4. 3-Hydroxypropanoate <=> 3-Oxopropanoate. Reaction R01608.
5. 3-Oxopropanoate => Acetyl-CoA. 3-Oxopropanoate + CoA + NAD+ <=> Acetyl-CoA + CO2 + NADH + H+ (R00705, EC 1.2.1.18, 1.2.1.27). Catalysed by malonate-semialdehyde dehydrogenase (acetylating) / methylmalonate-semialdehyde dehydrogenase: ALDH6A1 (138395835). Alternatively: 3-Oxopropanoate + CoA + NADP+ <=> Acetyl-CoA + CO2 + NADPH + H+ (R00706, EC 1.2.1.18). Catalysed by malonate-semialdehyde dehydrogenase (acetylating) / methylmalonate-semialdehyde dehydrogenase: ALDH6A1.

## Further reactions
- beta-Alanine <=> 3-Oxopropanoate. beta-Alanine + 2-Oxoglutarate <=> 3-Oxopropanoate + L-Glutamate (R00908, EC 2.6.1.19). Catalysed by 4-aminobutyrate aminotransferase / (S)-3-amino-2-methylpropionate transaminase: ABAT (138394696).
- beta-Alanine <=> beta-Alanyl-L-lysine. ATP + L-Lysine + beta-Alanine <=> ADP + Orthophosphate + beta-Alanyl-L-lysine (R00910, EC 6.3.2.11). Catalysed by carnosine synthase: CARNS1 (138385404).
- beta-Alanine => beta-Alanyl-L-arginine. ATP + L-Arginine + beta-Alanine <=> ADP + Orthophosphate + beta-Alanyl-L-arginine (R00912, EC 6.3.2.11). Catalysed by carnosine synthase: CARNS1.
- beta-Alanine => Carnosine. ATP + L-Histidine + beta-Alanine <=> ADP + Orthophosphate + Carnosine (R01164, EC 6.3.2.11). Catalysed by carnosine synthase: CARNS1.
- Carnosine => beta-Alanine + L-Histidine. Carnosine + H2O <=> beta-Alanine + L-Histidine (R01166, EC 3.4.13.18, 3.4.13.20). Catalysed by beta-Ala-His dipeptidase: CNDP1 (138383440); cytosolic nonspecific dipeptidase: CNDP2 (138383441).
- beta-Alanine => beta-Alanyl-N(pi)-methyl-L-histidine. ATP + N(pi)-Methyl-L-histidine + beta-Alanine <=> ADP + Orthophosphate + beta-Alanyl-N(pi)-methyl-L-histidine (R03286, EC 6.3.2.11). Catalysed by carnosine synthase: CARNS1.
- beta-Alanyl-N(pi)-methyl-L-histidine => beta-Alanine. beta-Alanyl-N(pi)-methyl-L-histidine + H2O <=> beta-Alanine + N(pi)-Methyl-L-histidine (R03288, EC 3.4.13.20). Catalysed by beta-Ala-His dipeptidase: CNDP1.
- L-Aspartate => beta-Alanine. L-Aspartate <=> beta-Alanine + CO2 (R00489, EC 4.1.1.15). Catalysed by glutamate decarboxylase: GAD2 (138375290), 138383158, GAD1 (138385273).
- Malonyl-CoA => Acetyl-CoA. Malonyl-CoA <=> Acetyl-CoA + CO2 (R00233, EC 4.1.1.9). Catalysed by malonyl-CoA decarboxylase: MLYCD (138402150).
- 5,6-Dihydrouracil <=> Uracil. 5,6-Dihydrouracil + NADP+ <=> Uracil + NADPH + H+ (R00978, EC 1.3.1.2). Catalysed by dihydropyrimidine dehydrogenase (NADP+): DPYD (138389714).
- 3-Ureidopropionate <=> beta-Alanine. 3-Ureidopropionate + H2O <=> beta-Alanine + CO2 + Ammonia (R00905, EC 3.5.1.6). Catalysed by beta-ureidopropionase: UPB1 (138401411).
- 3-Aminopropanal => beta-Alanine. 3-Aminopropanal + NAD+ + H2O <=> beta-Alanine + NADH + H+ (R00904, EC 1.2.1.3, 1.2.1.5). Catalysed by aldehyde dehydrogenase (NAD+): ALDH1B1 (138387418), ALDH3A2 (138391853), ALDH2 (138401678); aldehyde dehydrogenase (NAD(P)+): ALDH3B1 (138384672), 138384673, ALDH3A1 (138392023); aldehyde dehydrogenase family 9 member A1: ALDH9A1 (138390918); aldehyde dehydrogenase family 7 member A1: ALDH7A1 (138398117).
- 4-Aminobutyraldehyde => 4-Aminobutanoate. 4-Aminobutyraldehyde + NAD+ + H2O <=> 4-Aminobutanoate + NADH + H+ (R02549, EC 1.2.1.3). Catalysed by aldehyde dehydrogenase (NAD+): ALDH1B1, ALDH3A2, ALDH2; aldehyde dehydrogenase family 9 member A1: ALDH9A1; aldehyde dehydrogenase family 7 member A1: ALDH7A1.
- 1,3-Diaminopropane => 3-Aminopropanal. 1,3-Diaminopropane + Oxygen + H2O <=> 3-Aminopropanal + Ammonia + Hydrogen peroxide (R03139, EC 1.4.3.21). Catalysed by primary-amine oxidase: AOC2 (138391616), AOC3 (138392151), 138392153.

## Modules complete in this genome
- Pyrimidine degradation, uracil => beta-alanine, thymine => 3-aminoisobutanoate (M00046)
